One subsystem of EMBL GEMs Sphaerochaeta globosa str Buddy, a genome-scale metabolic model of Sphaerochaeta globosa str Buddy: 3 reactions and 2 genes.
The model file names no subsystems; reactions are grouped by the subsystem or pathway that their identifiers have in BiGG, VMH, KEGG or MetaCyc, so a group may be only a fragment of its pathway.

1. FMN reductase  NADPH dependent
   FMN + H+ + NADPH -> NADP+ + Flavin mononucleotide reduced  (cytosol)
   Genes: WP_013605777.1

2. Menauinol oxidase  72 protons
   4 H+ [cytosol] + 0.5 O2 [cytosol] + Menaquinol 7 [cytosol] -> H2O [cytosol] + 4 H+ [extracellular space] + Menaquinone 7 [cytosol]

3. NADH dehydrogenase  Menaquinone 7  no proton
   H+ + NADH + Menaquinone 7 -> NAD+ + Menaquinol 7  (cytosol)
   Genes: WP_013606750.1

Subsystem: Membrane bioenergetics